fatty acid elongation -- saturated

Organism: Lactococcus lactis 1064-C11
Source: Lactococcus_lactis_1064_C11_PGDB PathoLogic 1.0 (computationally predicted pathway/genome database)

Identifier: FASYN-ELONG-PWY
Pathway class: Fatty Acid Biosynthesis
Linked pathways: an acetoacetyl-[acp] -> fatty acid biosynthesis initiation (type II)
Evidence: computational

Reaction steps:
1. a 2,3,4-saturated fatty acyl-[acp] + a malonyl-[acp] + H+ => a 3-oxoacyl-[acp] + CO2 + a soluble [acyl-carrier protein] (EC 2.3.1.179, 2.3.1.41; 3-OXOACYL-ACP-SYNTH-RXN)
   enzyme: 3-oxoacyl-[acyl-carrier-protein] synthase 2, encoded by fabF (PPHIGDPK_02025)
2. a 3-oxoacyl-[acp] + NADPH + H+ => a (3R)-3-hydroxyacyl-[acyl-carrier protein] + NADP+ (EC 1.1.1.100; 3-OXOACYL-ACP-REDUCT-RXN)
   enzyme: 3-oxoacyl-[acyl-carrier-protein] reductase FabG, encoded by fabG_1 (PPHIGDPK_00060), fabG_2 (PPHIGDPK_02026)
3. a (3R)-3-hydroxyacyl-[acyl-carrier protein] => a trans-2-enoyl-[acyl-carrier protein] + H2O (EC 4.2.1.59; 3-HYDROXYDECANOYL-ACP-DEHYDR-RXN)
   enzyme: 3-hydroxyacyl-[acyl-carrier-protein] dehydratase FabZ, encoded by fabZ_2 (PPHIGDPK_02023), fabZ_1 (PPHIGDPK_00697)
4. a trans-2-enoyl-[acyl-carrier protein] + NADH + H+ => a 2,3,4-saturated fatty acyl-[acp] + NAD+ (EC 1.3.1.9; ENOYL-ACP-REDUCT-NADH-RXN)
   enzyme: Enoyl-[acyl-carrier-protein] reductase [NADH] FabI, encoded by fabI (PPHIGDPK_00698)
5. NADPH + a trans-2-enoyl-[acyl-carrier protein] + H+ => a 2,3,4-saturated fatty acyl-[acp] + NADP+ (EC 1.3.1.10, 1.3.1.104, 1.3.1.39; ENOYL-ACP-REDUCT-NADPH-RXN)
   enzyme: Enoyl-[acyl-carrier-protein] reductase [NADH] FabI, encoded by fabI (PPHIGDPK_00698)
   follows step 3

Genes (6): fabF, fabG_1, fabG_2, fabZ_2, fabZ_1, fabI
